NAD(+) biosynthesis in Halobacterium jilantaiense

Class: Cofactor biosynthesis. Proteins placed by automatic annotation (unreviewed entries).

Sub-pathway: NAD(+) from deamido-NAD(+) (ammonia route)
Step 1 of 1: NAD(+) synthase (EC 6.3.1.5). Genes: nadE (SAMN04487945_2263, A0A1I0Q4G7)
  deamido-NAD(+) + NH4(+) + ATP = AMP + diphosphate + NAD(+) + H(+) [RHEA:21188]

Sub-pathway: NAD(+) from nicotinamide D-ribonucleotide
Step 1 of 1: nicotinamide-nucleotide adenylyltransferase (EC 2.7.7.1). Genes: SAMN04487945_1240 (A0A1I0NY75)
  beta-nicotinamide D-ribonucleotide + ATP + H(+) = diphosphate + NAD(+) [RHEA:21360]

Sub-pathway: quinolinate from L-kynurenine
Step 2 of 3: kynureninase (EC 3.7.1.3). Genes: SAMN04487945_0512 (A0A1I0N0Y0)
  L-kynurenine + H2O = anthranilate + L-alanine + H(+) [RHEA:16813]
  3-hydroxy-L-kynurenine + H2O = 3-hydroxyanthranilate + L-alanine + H(+) [RHEA:25143]

Sub-pathway: quinolinate from iminoaspartate
Step 1 of 1: quinolinate synthase (EC 2.5.1.72). Genes: nadA (SAMN04487945_2653, A0A1I0QJE6)
  iminosuccinate + dihydroxyacetone phosphate = quinolinate + phosphate + 2 H2O + H(+) [RHEA:25888]

Sub-pathway: nicotinate D-ribonucleotide from quinolinate
Step 1 of 1: nicotinate-nucleotide diphosphorylase (carboxylating) (EC 2.4.2.19). Genes: SAMN04487945_2655 (A0A1I0QJH1)
  nicotinate beta-D-ribonucleotide + CO2 + diphosphate = quinolinate + 5-phospho-alpha-D-ribose 1-diphosphate + 2 H(+) [RHEA:12733]

Not placed at a step:
Other members. Genes: SAMN04487945_2654 (A0A1I0QIZ0)
